Organism: Jatrophihabitans telluris N237, genome GCF_023516435.1 (Actinomycetota); 4 of 8 orthologous groups of one pathway present.

- dxs, Deoxyxylulose-5-phosphate synthase (COG1154; EC 2.2.1.7): M6D93_RS10260 (WP_249769050.1, 651 aa)
- pdxH, Pyridoxine/pyridoxamine 5'-phosphate oxidase (COG0259; EC 1.4.3.5): M6D93_RS03850 (WP_249773039.1, 223 aa)
- SNZ1, Pyridoxal 5'-phosphate synthase subunit PdxS (COG0214; EC 4.3.3.6): M6D93_RS10875 (WP_249769195.1, 308 aa)
- SNZ2, Pyridoxal 5'-phosphate synthase subunit PdxT (glutamine amidotransferase) (COG0311; EC 4.3.3.6): M6D93_RS10865 (WP_249769193.1, 214 aa)
Not found in this genome: PdxB (COG1052), pdxA (COG1995), pdxJ (COG0854), pdxK (COG2240)

Pathway or system: Pyridoxal phosphate biosynthesis.
